Organism: Leifsonia tongyongensis. Proteins placed by automatic annotation (unreviewed entries).

Sub-pathway: GMP from XMP (L-Gln route)
Step 1 of 1: GMP synthase (glutamine-hydrolyzing) (EC 6.3.5.2). Genes: guaA (G3T36_00960, A0A6L9XSN8)
  XMP + L-glutamine + ATP + H2O = GMP + L-glutamate + AMP + diphosphate + 2 H(+) [RHEA:11680]

Pathway: GMP biosynthesis (purine metabolism) in Leifsonia tongyongensis.
